# Cytoskeleton organisation > microtubular network > Kinesin microtubule-based motor protein activities > motor protein (Kinesin-12)

Organism: Aegilops tauschii
Source: MapMan bin assignment (PLAZA 5.0)

Genes assigned to this bin (2):
- AET2Gv20623500
- AET5Gv20115100

Identifier: 20.1.3.10
Parent bin: Cytoskeleton organisation > microtubular network > Kinesin microtubule-based motor protein activities
